RNA processing > organelle machinery > RNA modification > C-to-U RNA editing > PPR-type RNA editing factor activities > RNA editing factor (MEF13)
Amborella trichopoda, MapMan bin assignment (PLAZA 5.0)

Identifier: 16.11.3.3.4.11
Parent bin: RNA processing > organelle machinery > RNA modification > C-to-U RNA editing > PPR-type RNA editing factor activities

Genes assigned to this bin (1):
- ATR0691G008
